Pathway: Phosphotransferase system (PTS) - Neisseria gonorrhoeae NCCP11945
KEGG pathway ngk02060
Organism: Neisseria gonorrhoeae NCCP11945 (Prokaryotes > Bacteria > Betaproteobacteria > Neisseria)
Projected from a reference pathway through KEGG orthologs, so not all of it need apply to this organism.
Class: Environmental Information Processing > Membrane transport

The phosphoenolpyruvate (PEP)-dependent phosphotransferase system (PTS) is a major mechanism used by bacteria for uptake of carbohydrates, particularly hexoses, hexitols, and disaccharides, where the source of energy is from PEP. The PTS consists of two general components, enzyme I (EI) and histidine phosphocarrier protein (HPr), and of membrane-bound sugar specific permeases (enzymes II). Each enzyme II (EII) complex consists of one or two hydrophobic integral membrane domains (domains C and D) and two hydrophilic domains (domains A and B). EII complexes may exist as distinct proteins or as a single multidomain protein. The PTS catalyzes the uptake of carbohydrates and their conversion into their respective phosphoesters during transport. There are four successive phosphoryl transfers in the PTS. Initial autophosphorylation of EI, using PEP as a substrate, is followed by transfer of the phosphoryl group from EI to HPr. EIIA catalyzes the self-phosphoryl transfer from HPr after which the phosphoryl group is transferred to histidine or cysteine residues of EIIB. The sugar is transported through the membrane-bound EIIC and is phosphorylated by the appropriate sugar-specific EIIB.

Interactions and regulation (reference wiring, genes placed by orthology):
NGK_2198 [ptsI] activates NGK_2199 [ptsH] by phosphorylation.
NGK_2199 [ptsH] activates NGK_2200 [manXa] by phosphorylation.
NGK_2200 [manXa] is linked to D-Mannose 6-phosphate (relation type not given).
D-Mannose is linked to NGK_2200 [manXa] (relation type not given).
Nitrogen is linked to NGK_0461 [ptsN] (relation type not given).

Genes:
NGK_2198: PtsI [K08483; EC 2.7.3.9]
NGK_2199: PtsH [K02784]
NGK_2200: putative sugar transport PTS system IIA protein [K02793; EC 2.7.1.191]
NGK_0461: PTS system, nitrogen regulatory IIA protein [K02806; EC 2.7.1.-]

Compounds on the reference map, across all species:
Pyruvate; D-Glucose; Ascorbate; Phosphoenolpyruvate; Sucrose; D-Glucose 6-phosphate; D-Fructose; N-Acetyl-D-glucosamine; D-Mannose; Cellobiose; Maltose; Lactose; D-Mannose 6-phosphate; D-Glucosamine; D-Glucosamine 6-phosphate; N-Acetyl-D-glucosamine 6-phosphate; Mannitol; D-Mannitol 1-phosphate; alpha,alpha'-Trehalose 6-phosphate; Nitrogen; D-Sorbitol; beta-D-Glucoside; alpha,alpha-Trehalose; D-Fructose 1-phosphate; Sorbitol 6-phosphate; N-Acetyl-D-galactosamine; Phospho-beta-D-glucoside; Salicin; Sorbose; Galactitol; D-Galactosamine; N-Acetylmuramate; Sorbose 1-phosphate; Lactose 6'-phosphate; Maltose 6-phosphate; Arbutin; Arbutin 6-phosphate; Salicin 6-phosphate; Galactitol 1-phosphate; N-Acetyl-D-galactosamine 6-phosphate; D-Galactosamine 6-phosphate; 2-O-(alpha-D-Mannosyl)-D-glycerate; L-Ascorbate 6-phosphate; Sucrose 6-phosphate; N-Acetylmuramic acid 6-phosphate; 2-O-(6-Phospho-alpha-mannosyl)-D-glycerate
